A KEGG organism pathway
Organism: Kaistella jeonii (Prokaryotes > Bacteria > Bacteroidota > Kaistella)
Derived from the reference map by orthology, which does not show that the pathway is active here.

## Reaction sequence 1
(1) D-Fructose 6-phosphate <=> D-Mannose 6-phosphate. D-Mannose 6-phosphate <=> D-Fructose 6-phosphate (R00772, EC 5.3.1.8). Catalysed by mannose-6-phosphate isomerase: manC1_1 (NCTC13459_01476), gmuF (NCTC13459_02967).
(2) D-Mannose 6-phosphate <=> D-Mannose 1-phosphate (R01818, EC 5.4.2.8). Catalysed by phosphomannomutase: algC (NCTC13459_02024).
(3) D-Mannose 1-phosphate <=> GDP-mannose. GTP + D-Mannose 1-phosphate <=> Diphosphate + GDP-mannose (R00885, EC 2.7.7.13). Catalysed by mannose-1-phosphate guanylyltransferase: manC1_2 (NCTC13459_02016).

## Reaction sequence 2
(1) UDP-glucose => UDP-glucuronate. UDP-glucose + H2O + 2 NAD+ <=> UDP-glucuronate + 2 NADH + 2 H+ (R00286, EC 1.1.1.22). Catalysed by UDPglucose 6-dehydrogenase: tuaD_1 (NCTC13459_01800).
(2) UDP-glucuronate <=> UDP-D-galacturonate (R01385, EC 5.1.3.6). Catalysed by UDP-glucuronate 4-epimerase: rfbB_1 (NCTC13459_01972).

## Reaction sequence 3 (genes listed for only part of it)
(1) D-Fructose 6-phosphate => D-Glucosamine 6-phosphate. L-Glutamine + D-Fructose 6-phosphate <=> L-Glutamate + D-Glucosamine 6-phosphate (R00768, EC 2.6.1.16). Catalysed by glutamine---fructose-6-phosphate transaminase (isomerizing): glmS (NCTC13459_02921).
(2) D-Glucosamine 6-phosphate <=> alpha-D-Glucosamine 1-phosphate. Reaction R02060. No gene is listed for this step.
(3) alpha-D-Glucosamine 1-phosphate => N-Acetyl-alpha-D-glucosamine 1-phosphate. Reaction R05332. No gene is listed for this step.
(4) N-Acetyl-alpha-D-glucosamine 1-phosphate => UDP-N-acetyl-alpha-D-glucosamine. Reaction R00416. No gene is listed for this step.
(5) UDP-N-acetyl-alpha-D-glucosamine => UDP-N-acetyl-3-(1-carboxyvinyl)-D-glucosamine. Phosphoenolpyruvate + UDP-N-acetyl-alpha-D-glucosamine <=> UDP-N-acetyl-3-(1-carboxyvinyl)-D-glucosamine + Orthophosphate (R00660, EC 2.5.1.7). Catalysed by UDP-N-acetylglucosamine 1-carboxyvinyltransferase: murA (NCTC13459_01197).
(6) UDP-N-acetyl-3-(1-carboxyvinyl)-D-glucosamine => UDP-N-acetylmuramate. UDP-N-acetylmuramate + NAD+ <=> UDP-N-acetyl-3-(1-carboxyvinyl)-D-glucosamine + NADH + H+ (R03191, EC 1.3.1.98). Catalysed by UDP-N-acetylmuramate dehydrogenase: murB (NCTC13459_01504). Alternatively: UDP-N-acetylmuramate + NADP+ <=> UDP-N-acetyl-3-(1-carboxyvinyl)-D-glucosamine + NADPH + H+ (R03192, EC 1.3.1.98). Catalysed by UDP-N-acetylmuramate dehydrogenase: murB.

## Reaction sequence 4 (genes listed for only part of it)
(1) 1,6-Anhydro-N-acetyl-beta-muramate => N-Acetylmuramic acid 6-phosphate. ATP + 1,6-Anhydro-N-acetyl-beta-muramate + H2O <=> ADP + N-Acetylmuramic acid 6-phosphate (R12755, EC 2.7.1.170). Catalysed by anhydro-N-acetylmuramic acid kinase: anmK (NCTC13459_00677).
(2) N-Acetylmuramic acid 6-phosphate => N-Acetylmuramate. Reaction R11785. No gene is listed for this step.
(3) N-Acetylmuramate => N-Acetylmuramic acid alpha-1-phosphate. N-Acetylmuramate + ATP <=> N-Acetylmuramic acid alpha-1-phosphate + ADP (R11024, EC 2.7.1.221). Catalysed by N-acetylmuramate 1-kinase: NCTC13459_01854.
(4) N-Acetylmuramic acid alpha-1-phosphate => UDP-N-acetylmuramate. N-Acetylmuramic acid alpha-1-phosphate + UTP <=> UDP-N-acetylmuramate + Diphosphate (R11025, EC 2.7.7.99). Catalysed by N-acetyl-alpha-D-muramate 1-phosphate uridylyltransferase: rfbF (NCTC13459_01857).

## Reaction sequence 5 (genes listed for only part of it)
(1) alpha-D-Glucose => alpha-D-Glucose 6-phosphate. ATP + alpha-D-Glucose <=> ADP + alpha-D-Glucose 6-phosphate (R01786, EC 2.7.1.2). Catalysed by glucokinase: glk_1 (NCTC13459_00821), glk_2 (NCTC13459_02964); glucokinase: glcK (NCTC13459_01975).
(2) alpha-D-Glucose 6-phosphate <=> D-Glucose 1-phosphate. D-Glucose 1-phosphate <=> alpha-D-Glucose 6-phosphate (R00959, EC 5.4.2.2). Catalysed by phosphoglucomutase: pgcA (NCTC13459_00776).
(3) D-Glucose 1-phosphate <=> UDP-glucose. Reaction R00289. No gene is listed for this step.

## Further reactions
UDP-glucose <=> UDP-alpha-D-galactose (R00291, EC 5.1.3.2). Catalysed by UDP-glucose 4-epimerase: galE (NCTC13459_00068).
Chitin => N-Acetyl-D-glucosamine. Chitin + H2O <=> N-Acetyl-D-glucosamine + Chitin (R01206, EC 3.2.1.14). Catalysed by basic endochitinase B: NCTC13459_01223.
N-Acetyl-D-glucosamine => N-Acetyl-alpha-D-glucosamine 1-phosphate. N-Acetyl-D-glucosamine + ATP <=> N-Acetyl-alpha-D-glucosamine 1-phosphate + ADP (R08968, EC 2.7.1.162, 2.7.1.-). Catalysed by N-acetylmuramate 1-kinase: NCTC13459_01854.
Chitin => Chitobiose. Chitin + H2O <=> Chitobiose + Chitin (R02334, EC 3.2.1.14). Catalysed by basic endochitinase B: NCTC13459_01223.
Chitobiose => N-Acetyl-D-glucosamine. Chitobiose + H2O <=> 2 N-Acetyl-D-glucosamine (R00022, EC 3.2.1.52). Catalysed by beta-N-acetylhexosaminidase: ybbD (NCTC13459_02405).
alpha-D-Glucose 6-phosphate <=> beta-D-Fructose 6-phosphate (R02740, EC 5.3.1.9). Catalysed by glucose-6-phosphate isomerase: pgi_1 (NCTC13459_02290), pgi_2 (NCTC13459_02963).
alpha-D-Glucose 6-phosphate <=> D-Fructose 6-phosphate (R13199, EC 5.3.1.9). Catalysed by glucose-6-phosphate isomerase: pgi_1, pgi_2.
D-Glucose 1-phosphate <=> ADP-glucose. ATP + D-Glucose 1-phosphate <=> Diphosphate + ADP-glucose (R00948, EC 2.7.7.27). Catalysed by glucose-1-phosphate adenylyltransferase: glgC (NCTC13459_00149).

## Other genes on the map
arnB_1 (NCTC13459_00064): UDP-4-amino-4-deoxy-L-arabinose--oxoglutarate aminotransferase [K13017; EC 2.6.1.98]
NCTC13459_02660: Putative acetyltransferase SA2342 [K13018; EC 2.3.1.201]
tuaD_2 (NCTC13459_02654): UDP-glucose 6-dehydrogenase tuaD [K02474; EC 1.1.1.136, 1.1.1.-]
capD_3 (NCTC13459_02731): UDP-glucose 4-epimerase [K15894; EC 4.2.1.115]
neuC (NCTC13459_02716): Polysialic acid biosynthesis protein P7 [K18429; EC 3.2.1.184]
spsE (NCTC13459_02715): Spore coat polysaccharide biosynthesis protein spsE [K18430; EC 2.5.1.101]
neuA (NCTC13459_02718): N-acylneuraminate cytidylyltransferase [K18431; EC 2.7.7.82]
arnB_4 (NCTC13459_02713): UDP-4-amino-4-deoxy-L-arabinose--oxoglutarate aminotransferase [K13010; EC 2.6.1.102]

This pathway is Amino sugar and nucleotide sugar metabolism - Kaistella jeonii.
KEGG pathway cjg00520
Class: Metabolism > Glycan biosynthesis and metabolism

## Modules complete in this genome
UDP-GlcA/GalA biosynthesis, UDP-Glc => UDP-GlcA => UDP-GalA (M00999)
GDP-Man biosynthesis, Fru-6P => GDP-Man (M01000)
